# Pantothenate and CoA biosynthesis - Thiomicrolovo zhangzhouensis
KEGG pathway tzh00770
Organism: Thiomicrolovo zhangzhouensis (Prokaryotes > Bacteria > Campylobacterota > Thiomicrolovo)
Projected from a reference pathway through KEGG orthologs, so not all of it need apply to this organism.
Only part of this genome's gene assignments is listed here.
Class: Metabolism > Metabolism of cofactors and vitamins

## Pantothenate biosynthesis, valine/L-aspartate => pantothenate (module M00119, partly present)
1) L-Valine <=> 3-Methyl-2-oxobutanoic acid. Reaction R01214.
2) 3-Methyl-2-oxobutanoic acid => 2-Dehydropantoate. 5,10-Methylenetetrahydrofolate + 3-Methyl-2-oxobutanoic acid + H2O <=> Tetrahydrofolate + 2-Dehydropantoate (R01226, EC 2.1.2.11). Catalysed by 3-methyl-2-oxobutanoate hydroxymethyltransferase: panB (WCX18_10410).
3) 2-Dehydropantoate <=> (R)-Pantoate. Reaction R02472.
4) New starting compound: L-Aspartate => beta-Alanine. L-Aspartate <=> beta-Alanine + CO2 (R00489, EC 4.1.1.11). Catalysed by aspartate 1-decarboxylase: panD (WCX18_11865).
5) (R)-Pantoate + beta-Alanine => Pantothenate. ATP + (R)-Pantoate + beta-Alanine <=> AMP + Diphosphate + Pantothenate (R02473, EC 6.3.2.1). Catalysed by pantoate--beta-alanine ligase: panC (WCX18_02045).

## Further reactions
Pantetheine 4'-phosphate <=> Dephospho-CoA. ATP + Pantetheine 4'-phosphate <=> Diphosphate + Dephospho-CoA (R03035, EC 2.7.7.3). Catalysed by pantetheine-phosphate adenylyltransferase: coaD (WCX18_05010).
Dephospho-CoA => CoA. ATP + Dephospho-CoA <=> ADP + CoA (R00130, EC 2.7.1.24). Catalysed by dephospho-CoA kinase: coaE (WCX18_01230).
CoA + Apo-[acyl-carrier protein] => Acyl-carrier protein + Adenosine 3',5'-bisphosphate. CoA + Apo-[acyl-carrier protein] <=> Adenosine 3',5'-bisphosphate + Acyl-carrier protein (R01625, EC 2.7.8.7). Catalysed by holo-[acyl-carrier protein] synthase: acpS (WCX18_03730).
Pyruvate => (S)-2-Acetolactate. (S)-2-Acetolactate + CO2 <=> 2 Pyruvate (R00226, EC 2.2.1.6). Catalysed by acetolactate synthase I/III small subunit: ilvN (WCX18_04965).
(S)-2-Acetolactate => (R)-2,3-Dihydroxy-3-methylbutanoate. (R)-2,3-Dihydroxy-3-methylbutanoate + NADP+ <=> (S)-2-Acetolactate + NADPH + H+ (R04439, EC 1.1.1.86). Catalysed by ketol-acid reductoisomerase: ilvC (WCX18_08395).
(R)-2,3-Dihydroxy-3-methylbutanoate => 3-Methyl-2-oxobutanoic acid. (R)-2,3-Dihydroxy-3-methylbutanoate <=> 3-Methyl-2-oxobutanoic acid + H2O (R04441, EC 4.2.1.9). Catalysed by dihydroxy-acid dehydratase: ilvD (WCX18_12220).

## Modules complete in this genome
Valine/isoleucine biosynthesis, pyruvate => valine / 2-oxobutanoate => isoleucine (M00019)
Coenzyme A biosynthesis, pantothenate => CoA (M00120)
